Pathway: Glyoxylate and dicarboxylate metabolism - Thermus parvatiensis
KEGG pathway tpar00630
Organism: Thermus parvatiensis (Prokaryotes > Bacteria > Deinococcota > Thermus)
Genes are placed on KEGG's reference pathway by orthology. The organism may not use every step.
Class: Metabolism > Carbohydrate metabolism

[Glyoxylate cycle (module M00012, partly present)]
1. Acetyl-CoA + Oxaloacetate <=> Citrate. Citrate + CoA <=> Acetyl-CoA + H2O + Oxaloacetate (R00351, EC 2.3.3.5). Catalysed by 2-methylcitrate synthase: AV541_04035.
2. Citrate <=> cis-Aconitate. Citrate <=> cis-Aconitate + H2O (R01325, EC 4.2.1.3). Catalysed by aconitate hydratase A / 2-methylisocitrate dehydratase: AV541_07070.
3. cis-Aconitate <=> Isocitrate. Isocitrate <=> cis-Aconitate + H2O (R01900, EC 4.2.1.3). Catalysed by aconitate hydratase A / 2-methylisocitrate dehydratase: AV541_07070.
4. Isocitrate => Glyoxylate. Isocitrate <=> Succinate + Glyoxylate (R00479, EC 4.1.3.1). Catalysed by isocitrate/methylisocitrate lyase: AV541_01540.
5. Acetyl-CoA + Glyoxylate <=> (S)-Malate. (S)-Malate + CoA <=> Acetyl-CoA + H2O + Glyoxylate (R00472, EC 2.3.3.9). Catalysed by malate synthase: AV541_08175.
6. (S)-Malate <=> Oxaloacetate. Reaction R00342. No gene is listed for this step.

[Propanoyl-CoA metabolism, propanoyl-CoA => succinyl-CoA (module M00741, partly present)]
1. Propanoyl-CoA => (S)-Methylmalonyl-CoA. Reaction R01859. No gene is listed for this step.
2. (S)-Methylmalonyl-CoA => (R)-Methylmalonyl-CoA. (R)-Methylmalonyl-CoA <=> (S)-Methylmalonyl-CoA (R02765, EC 5.1.99.1). Catalysed by methylmalonyl-CoA/ethylmalonyl-CoA epimerase: AV541_08730.
3. (R)-Methylmalonyl-CoA <=> Succinyl-CoA (R00833, EC 5.4.99.2). Catalysed by methylmalonyl-CoA mutase, N-terminal domain: AV541_04495, AV541_05555; methylmalonyl-CoA mutase, C-terminal domain: AV541_05560.

[Further reactions]
(2S)-Ethylmalonyl-CoA <=> (2R)-Ethylmalonyl-CoA (R09979, EC 5.1.99.1). Catalysed by methylmalonyl-CoA/ethylmalonyl-CoA epimerase: AV541_08730.
Glycolate + Oxygen <=> Glyoxylate + Hydrogen peroxide (R00475, EC 1.1.3.15). Catalysed by glycolate dehydrogenase iron-sulfur subunit: AV541_08190.
Glycine => Ammonia. Glycine + Tetrahydrofolate + NAD+ <=> 5,10-Methylenetetrahydrofolate + Ammonia + CO2 + NADH + H+ (R01221, EC 1.4.1.27). Catalysed by glycine cleavage system P protein (glycine dehydrogenase) subunit 1: AV541_08070; glycine cleavage system P protein (glycine dehydrogenase) subunit 2: AV541_08065; dihydrolipoyl dehydrogenase: AV541_00050, AV541_00390; glycine cleavage system H protein: AV541_08075.
Glycolate => Glyoxylate. Glycolate + Acceptor <=> Glyoxylate + Reduced acceptor (R00476, EC 1.1.99.14). Catalysed by glycolate dehydrogenase iron-sulfur subunit: AV541_08190.
L-Glutamate => L-Glutamine. ATP + L-Glutamate + Ammonia <=> ADP + Orthophosphate + L-Glutamine (R00253, EC 6.3.1.2). Catalysed by glutamine synthetase: AV541_04095.
N-Formylderivatives => Formate. 10-Formyltetrahydrofolate + H2O <=> Formate + Tetrahydrofolate (R00944, EC 3.5.1.10). Catalysed by formyltetrahydrofolate deformylase: AV541_04120.
